MapMan bin: Cell cycle organisation > organelle division > plastid division > peptidoglycan system > UDP-N-acetylmuramic acid pentapeptide formation > enzyme MurD
Species: Dioscorea dumetorum
Database: MapMan bin assignment (PLAZA 5.0)
Identifier: 13.6.1.8.2.2
Parent bin: Cell cycle organisation > organelle division > plastid division > peptidoglycan system > UDP-N-acetylmuramic acid pentapeptide formation

Genes assigned to this bin (1):
- DDU775G0098
